Organism: Granulicella tundricola MP5ACTX9, genome GCF_000178975.2 (Acidobacteriota); 14 of 25 orthologous groups of one pathway present.

- TssA, Type VI secretion system cap component TssA/VasJ/EvfE, contains ImpA_N domain (COG3515): ACIX9_RS18935 (WP_013572709.1, 619 aa)
- TssB, Type VI secretion system sheath component TssB/VipA/Hcp2 (COG3516): ACIX9_RS18955 (WP_013572713.1, 173 aa)
- TssC, Type VI secretion system sheath component TssC/VipB (COG3517): ACIX9_RS18950 (WP_013572712.1, 497 aa)
- TssD, Type VI secretion system tube protein TssD/Hcp (COG3157): ACIX9_RS01540 (WP_013578711.1, 158 aa), ACIX9_RS04375 (WP_013579269.1, 166 aa), ACIX9_RS06385 (WP_013579662.1, 158 aa), ACIX9_RS18945 (WP_013572711.1, 158 aa)
- TssE, Type VI secretion system baseplate component TssE (COG3518): ACIX9_RS18930 (WP_013572708.1, 153 aa)
- TssF, Type VI secretion system baseplate component TssF/VasA (COG3519): ACIX9_RS18925 (WP_013572707.1, 615 aa)
- TssG, Type VI secretion system baseplate component TssG (COG3520): ACIX9_RS18920 (WP_013572706.1, 350 aa)
- TssI, Type VI secretion system spike component VgrG/TssI (COG3501): ACIX9_RS12230 (WP_013580803.1, 177 aa), ACIX9_RS18910 (WP_013572704.1, 678 aa)
- TssK, Type VI secretion system baseplate component TssK/ImpJ/VasE (COG3522): ACIX9_RS18960 (WP_013572714.1, 451 aa), ACIX9_RS18975 (WP_013572717.1, 452 aa)
- TssL, Type VI secretion system membrane component TssL/VasF/DotU (COG3455): ACIX9_RS18980 (WP_013572718.1, 244 aa)
- TssM, Type VI secretion system membrane component TssM/ImcF/VasK (COG3523): ACIX9_RS18985 (WP_013572719.1, 1128 aa)
- PAAR, Type VI secretion system tip component, contains N-terminal Pro-Ala-Ala-Arg (PAAR) domain (COG4104): ACIX9_RS24815 (WP_013580967.1, 422 aa), ACIX9_RS25355 (WP_013578670.1, 391 aa)
- TagJ, Type VI secretion system component TagJ/ImpE (COG4455): ACIX9_RS18940 (WP_232298895.1, 232 aa)
- Tae4, Type VI secretion system amidase effector protein Tae4 (COG6044): ACIX9_RS23595 (WP_049789240.1, 178 aa)
Not found in this genome: TssJ (COG3521), TssN (COG6047), TssO (COG6048), Fha1 (COG3456), TagF (COG3913), TagO (COG6040), Tai4 (COG6045), Tsi6 (COG6042), Tsi6 (COG6043), TsiV (COG6046), VasL (COG6041)

Pathway or system: Type VI secretion system.
